Organism: Cardamine hirsuta
Source: MapMan bin assignment (PLAZA 5.0)

Phosphomannose isomerase (2):
CARHR076580, CARHR059520

Phosphomannomutase (1):
CARHR141060

GDP-D-mannose pyrophosphorylase (1):
CARHR134630

GDP-D-mannose-epimerase (1):
CARHR185350

Phosphorylase (2):
CARHR234470, CARHR268460

Phosphatase (1):
CARHR076880

Dehydrogenase (1):
CARHR241760

Dehydrogenase (1):
CARHR156640

MapMan bin: Redox homeostasis > ascorbate-based redox regulation > ascorbate metabolism > L-galactose biosynthesis pathway
Identifier: 10.5.6.1
Parent bin: Redox homeostasis > ascorbate-based redox regulation > ascorbate metabolism
Child terms with annotated genes: Redox homeostasis > ascorbate-based redox regulation > ascorbate metabolism > L-galactose biosynthesis pathway > phosphomannose isomerase (PMI) (2); Redox homeostasis > ascorbate-based redox regulation > ascorbate metabolism > L-galactose biosynthesis pathway > phosphomannomutase (PMM) (1); Redox homeostasis > ascorbate-based redox regulation > ascorbate metabolism > L-galactose biosynthesis pathway > GDP-D-mannose pyrophosphorylase (VTC1) (1); Redox homeostasis > ascorbate-based redox regulation > ascorbate metabolism > L-galactose biosynthesis pathway > GDP-D-mannose-epimerase (GME) (1); Redox homeostasis > ascorbate-based redox regulation > ascorbate metabolism > L-galactose biosynthesis pathway > GDP-L-galactose phosphorylase (VTC2/5) (2); Redox homeostasis > ascorbate-based redox regulation > ascorbate metabolism > L-galactose biosynthesis pathway > L-galactose-1-phosphate phosphatase (VTC4) (1); Redox homeostasis > ascorbate-based redox regulation > ascorbate metabolism > L-galactose biosynthesis pathway > L-galactose dehydrogenase (GalDH) (1); Redox homeostasis > ascorbate-based redox regulation > ascorbate metabolism > L-galactose biosynthesis pathway > L-galactono-1,4-lactone dehydrogenase (GLDH) (1)
